# Cell cycle organisation > cell cycle control > cyclin-dependent regulation > cyclin activities > cyclin (CYCP)

Organism: Vanilla planifolia
Source: MapMan bin assignment (PLAZA 5.0)

Genes assigned to this bin (6):
HPP92_012971, HPP92_022322, HPP92_020682, HPP92_027152, HPP92_003159, HPP92_022330

Identifier: 13.1.1.1.7
Parent bin: Cell cycle organisation > cell cycle control > cyclin-dependent regulation > cyclin activities
